Organism: Arabidopsis thaliana. PlantSEED functional roles with their genes and reactions.

tyrosine N-monooxygenase (EC 1.14.14.36) [cytosol]
  genes: none assigned
  NADPH + O2 + L-Tyrosine => H2O + NADP + N-Hydroxy-L-tyrosine
  characterised in other plants: Q43135 (Tyrosine N-monooxygenase, Sorghum bicolor (Sorghum) (Sorghum vulgare))
  references: PMID 10049494, PMID 7876084, PMID 7487064
UDP-glucose:p-hydroxymandelonitrile-O-glucosyltransferase (EC 2.4.1.85) [cytosol]
  genes: none assigned
  UDP-glucose + (S)-4-Hydroxymandelonitrile <=> UDP + H+ + Dhurrin
  characterised in other plants: Q9SBL1 (UDP-glucose:p-hydroxymandelonitrile O-glucosyltransferase, Sorghum bicolor (Sorghum) (Sorghum vulgare))
  references: PMID 10585420, PMID 16169969
4-hydroxyphenylacetaldehyde oxime monooxygenase (EC 1.14.14.37) [cytosol]
  genes: none assigned
  NADPH + O2 + H+ + (Z)-4-Hydroxyphenylacetaldehyde-oxime => 2 H2O + NADP + 4-Hydroxymandelonitrile
  characterised in other plants: Q48958
  references: PMID 26361733, PMID 10049494

PlantSEED subsystem: Dhurrin biosynthesis.
Class: Specialized metabolism
MetaCyc pathways covered: taxiphyllin biosynthesis; glucosinolate biosynthesis from tyrosine; dhurrin biosynthesis